Protein biosynthesis > ribosome biogenesis > large ribosomal subunit (LSU) > LSU proteome > component RPL19
Prasinoderma coloniale, MapMan bin assignment (PLAZA 5.0)

Identifier: 17.1.2.1.20
Parent bin: Protein biosynthesis > ribosome biogenesis > large ribosomal subunit (LSU) > LSU proteome

Genes assigned to this bin (1):
- PRCOL_00004962
